Regulon: Bradi2g21820 targets
Species: Brachypodium distachyon
Database: PlantRegMap
Method: promoter scan with the factor's binding motif, no further support

Genes with the motif in their promoter (747):
Bradi5g23973, Bradi3g01620, Bradi5g13230, Bradi1g40985, Bradi3g06140, Bradi3g16890, Bradi4g17405, Bradi2g17200, Bradi2g03460, Bradi2g51230, Bradi2g36937, Bradi4g08930, Bradi3g30701, Bradi3g55940, Bradi5g18180, Bradi2g04637, Bradi4g02925, Bradi3g40596, Bradi3g28030, Bradi4g45200, Bradi3g41284, Bradi1g19310, Bradi5g12180, Bradi1g31910, Bradi1g07830,
Bradi2g48790, Bradi4g13060, Bradi3g04552, Bradi3g16360, Bradi3g30075, Bradi3g53520, Bradi2g07790, Bradi4g20992, Bradi2g38890, Bradi2g41741, Bradi3g25996, Bradi3g05500, Bradi4g22230, Bradi1g39190, Bradi2g38750, Bradi5g26270, Bradi1g05390, Bradi1g37826, Bradi1g11435, Bradi2g04690, Bradi2g61777, Bradi1g64226, Bradi4g33970, Bradi2g25250, Bradi1g78180,
Bradi2g05832, Bradi3g37047, Bradi5g08853, Bradi4g16238, Bradi1g12410, Bradi1g66205, Bradi1g43451, Bradi2g26870, Bradi3g38500, Bradi3g17850, Bradi2g31640, Bradi4g39305, Bradi3g59718, Bradi1g49330, Bradi2g26121, Bradi4g26741, Bradi1g10310, Bradi2g07730, Bradi5g26326, Bradi2g12420, Bradi1g07430, Bradi2g56380, Bradi3g16871, Bradi4g17441, Bradi5g11130,
Bradi5g24268, Bradi3g29950, Bradi1g30809, Bradi1g04830, Bradi1g13140, Bradi2g52270, Bradi2g09470, Bradi2g62490, Bradi1g23513, Bradi2g05777, Bradi4g18369, Bradi5g26140, Bradi3g46737, Bradi3g47800, Bradi3g41730, Bradi3g17900, Bradi1g47393, Bradi3g12810, Bradi2g51490, Bradi5g17075, Bradi1g41947, Bradi3g38560, Bradi1g71360, Bradi1g18360, Bradi4g16674,
Bradi1g58540, Bradi4g38220, Bradi1g46850, Bradi1g63605, Bradi1g54800, Bradi5g09714, Bradi1g56680, Bradi4g36077, Bradi3g34732, Bradi2g19214, Bradi4g34240, Bradi5g01737, Bradi3g10200, Bradi3g30580, Bradi2g44600, Bradi4g35720, Bradi1g05560, Bradi1g03827, Bradi1g56533, Bradi2g02870, Bradi3g07446, Bradi3g40110, Bradi4g07847, Bradi2g10758, Bradi3g02800,
Bradi3g22830, Bradi4g25276, Bradi5g16160, Bradi1g35990, Bradi2g47510, Bradi4g24287, Bradi3g17400, Bradi3g54286, Bradi4g19796, Bradi3g45260, Bradi4g13200, Bradi3g48110, Bradi5g13241, Bradi2g59124, Bradi4g00770, Bradi1g35442, Bradi3g31620, Bradi4g33950, Bradi1g29350, Bradi1g37410, Bradi3g42370, Bradi1g38115, Bradi1g52120, Bradi1g02040, Bradi4g38850,
Bradi1g12670, Bradi3g15380, Bradi2g51240, Bradi3g40343, Bradi5g20300, Bradi4g38030, Bradi5g03455, Bradi2g09777, Bradi4g21811, Bradi5g17440, Bradi1g06150, Bradi1g22510, Bradi4g29920, Bradi3g07242, Bradi5g13550, Bradi1g77850, Bradi1g22840, Bradi4g26130, Bradi1g62945, Bradi2g32560, Bradi3g01577, Bradi2g61000, Bradi2g07640, Bradi3g60070, Bradi1g51800,
Bradi1g76340, Bradi3g17842, Bradi4g18491, Bradi1g03605, Bradi4g31050, Bradi3g09670, Bradi2g06340, Bradi2g14138, Bradi1g52170, Bradi3g45005, Bradi1g29167, Bradi2g55217, Bradi2g39277, Bradi3g53560, Bradi1g33900, Bradi2g20240, Bradi3g13170, Bradi3g47456, Bradi2g12150, Bradi5g14335, Bradi1g57132, Bradi1g26550, Bradi2g16030, Bradi5g10357, Bradi1g70540,
Bradi5g12296, Bradi2g01620, Bradi4g08240, Bradi2g41570, Bradi1g47008, Bradi1g75087, Bradi3g38260, Bradi3g57087, Bradi2g56662, Bradi3g28076, Bradi3g23076, Bradi1g22010, Bradi1g74630, Bradi1g11573, Bradi1g25175, Bradi1g06030, Bradi5g15500, Bradi3g23290, Bradi2g24160, Bradi4g36190, Bradi3g26680, Bradi3g57910, Bradi1g60840, Bradi1g22250, Bradi3g40759,
Bradi1g55620, Bradi4g22070, Bradi4g26125, Bradi1g78170, Bradi1g58580, Bradi3g26750, Bradi1g06250, Bradi2g22680, Bradi1g12140, Bradi1g78020, Bradi1g47581, Bradi2g02203, Bradi2g19293, Bradi3g56177, Bradi5g08707, Bradi3g30547, Bradi3g41770, Bradi3g30240, Bradi2g02110, Bradi1g65610, Bradi3g05800, Bradi1g33903, Bradi3g41377, Bradi2g44170, Bradi4g29210,
Bradi2g50895, Bradi4g26940, Bradi2g35950, Bradi2g15802, Bradi4g29616, Bradi1g72400, Bradi2g15965, Bradi1g73870, Bradi3g32730, Bradi1g05306, Bradi4g02950, Bradi1g51830, Bradi2g07275, Bradi2g53960, Bradi2g50580, Bradi2g49500, Bradi4g31211, Bradi4g16010, Bradi2g12590, Bradi2g19030, Bradi1g42410, Bradi2g19040, Bradi4g23367, Bradi2g40807, Bradi1g09220,
Bradi1g30220, Bradi2g09510, Bradi3g11990, Bradi2g34580, Bradi2g59910, Bradi2g15147, Bradi2g01430, Bradi1g38410, Bradi3g39800, Bradi4g29360, Bradi1g74922, Bradi4g09410, Bradi1g49950, Bradi4g05978, Bradi4g04105, Bradi3g38797, Bradi1g32671, Bradi3g11230, Bradi3g28367, Bradi1g70700, Bradi3g45180, Bradi5g25403, Bradi3g57600, Bradi4g35570, Bradi3g42110,
Bradi2g30805, Bradi5g16660, Bradi3g04773, Bradi3g51520, Bradi5g14470, Bradi2g25160, Bradi3g14221, Bradi4g09920, Bradi3g16170, Bradi1g18890, Bradi2g24810, Bradi1g52350, Bradi1g75707, Bradi1g13367, Bradi1g62800, Bradi3g23180, Bradi1g56700, Bradi2g58152, Bradi3g14330, Bradi1g28830, Bradi4g07630, Bradi1g23683, Bradi2g12980, Bradi4g17464, Bradi4g37710,
Bradi2g42100, Bradi1g23980, Bradi3g48815, Bradi2g54570, Bradi4g43823, Bradi1g65400, Bradi2g01610, Bradi3g28991, Bradi5g00948, Bradi3g53361, Bradi5g09623, Bradi2g21444, Bradi1g32770, Bradi3g28120, Bradi5g07380, Bradi2g56607, Bradi1g78050, Bradi1g13226, Bradi2g19160, Bradi2g25905, Bradi1g56807, Bradi3g24793, Bradi2g22520, Bradi1g10130, Bradi3g32036,
Bradi1g05550, Bradi3g15595, Bradi4g03293, Bradi1g43220, Bradi2g13072, Bradi5g00961, Bradi4g35140, Bradi4g23640, Bradi3g13680, Bradi1g42031, Bradi3g17460, Bradi3g01143, Bradi5g25376, Bradi1g25100, Bradi1g52180, Bradi1g16490, Bradi3g44071, Bradi2g49182, Bradi3g35160, Bradi3g38702, Bradi2g11370, Bradi5g08220, Bradi4g24650, Bradi2g46835, Bradi2g47520,
Bradi1g33505, Bradi2g23705, Bradi4g45190, Bradi2g44854, Bradi1g15780, Bradi2g12810, Bradi2g17974, Bradi4g14150, Bradi1g38250, Bradi1g51850, Bradi2g60146, Bradi3g45000, Bradi4g43770, Bradi1g03610, Bradi4g22785, Bradi1g33290, Bradi4g11614, Bradi3g59480, Bradi4g06371, Bradi2g41675, Bradi2g05200, Bradi1g35954, Bradi3g50040, Bradi4g04493, Bradi4g16901,
Bradi4g07040, Bradi3g06160, Bradi3g37551, Bradi4g23622, Bradi3g07275, Bradi1g48325, Bradi2g45050, Bradi3g31040, Bradi1g59440, Bradi1g26912, Bradi4g04508, Bradi3g36174, Bradi2g30540, Bradi1g72920, Bradi4g27880, Bradi3g18330, Bradi5g00630, Bradi1g77590, Bradi3g50630, Bradi2g42806, Bradi1g28795, Bradi2g47952, Bradi4g30940, Bradi3g50883, Bradi1g30400,
Bradi2g46700, Bradi1g03840, Bradi5g00363, Bradi3g55970, Bradi1g26217, Bradi1g04625, Bradi2g00780, Bradi2g13827, Bradi1g26526, Bradi5g19940, Bradi1g04990, Bradi1g34257, Bradi5g21387, Bradi3g31913, Bradi3g46547, Bradi4g02553, Bradi5g07901, Bradi1g28540, Bradi5g15510, Bradi4g39302, Bradi3g18070, Bradi1g21640, Bradi3g52102, Bradi1g03700, Bradi5g13700,
Bradi3g32931, Bradi4g09900, Bradi2g44987, Bradi4g16480, Bradi4g05469, Bradi3g41875, Bradi2g23390, Bradi4g01440, Bradi5g12530, Bradi1g29723, Bradi1g09270, Bradi4g22988, Bradi2g55213, Bradi5g26500, Bradi3g09017, Bradi4g25520, Bradi5g07190, Bradi4g01747, Bradi3g52447, Bradi2g52130, Bradi1g76015, Bradi1g29060, Bradi2g04303, Bradi2g40052, Bradi1g55460,
Bradi3g21360, Bradi3g10874, Bradi1g06280, Bradi1g50130, Bradi4g19130, Bradi2g61490, Bradi1g52670, Bradi1g08740, Bradi2g02868, Bradi3g53290, Bradi1g69580, Bradi5g22175, Bradi3g02510, Bradi3g39680, Bradi1g46420, Bradi5g20490, Bradi5g03565, Bradi1g58160, Bradi3g02226, Bradi2g06555, Bradi2g45830, Bradi3g41680, Bradi5g10432, Bradi3g14820, Bradi1g33920,
Bradi2g27908, Bradi3g46728, Bradi1g17098, Bradi1g09225, Bradi3g37940, Bradi2g45983, Bradi1g51240, Bradi1g73100, Bradi1g58592, Bradi4g01290, Bradi1g06050, Bradi2g36875, Bradi3g13200, Bradi5g08800, Bradi2g27340, Bradi2g59186, Bradi1g48002, Bradi2g46010, Bradi2g58860, Bradi1g51520, Bradi1g52735, Bradi2g00783, Bradi1g59310, Bradi4g18870, Bradi3g26084,
Bradi4g29650, Bradi4g13760, Bradi1g34857, Bradi1g46192, Bradi2g07560, Bradi4g03710, Bradi3g11016, Bradi1g48460, Bradi1g53650, Bradi4g09253, Bradi1g57505, Bradi2g11020, Bradi1g35230, Bradi1g52360, Bradi2g44340, Bradi2g54206, Bradi3g18930, Bradi5g23651, Bradi2g41636, Bradi3g60360, Bradi2g29342, Bradi1g65870, Bradi5g00865, Bradi2g48547, Bradi1g24567,
Bradi1g06907, Bradi1g69044, Bradi3g36402, Bradi3g22560, Bradi3g28130, Bradi3g60697, Bradi5g03162, Bradi3g44950, Bradi1g68620, Bradi1g70705, Bradi5g09281, Bradi2g42160, Bradi4g19615, Bradi2g14132, Bradi3g37060, Bradi5g07750, Bradi2g40800, Bradi3g42790, Bradi1g29611, Bradi3g36577, Bradi5g13280, Bradi3g37290, Bradi4g07050, Bradi3g28200, Bradi3g18830,
Bradi1g19800, Bradi5g18290, Bradi3g46140, Bradi4g35200, Bradi2g40516, Bradi1g13541, Bradi1g52500, Bradi5g20990, Bradi1g12377, Bradi5g01935, Bradi1g25095, Bradi2g19415, Bradi5g11100, Bradi1g77791, Bradi2g53970, Bradi4g00980, Bradi3g28977, Bradi4g15090, Bradi2g27420, Bradi1g64823, Bradi3g48097, Bradi1g51770, Bradi3g30070, Bradi1g01930, Bradi3g51680,
Bradi2g08600, Bradi5g16655, Bradi2g43797, Bradi2g37740, Bradi4g11330, Bradi3g31090, Bradi1g70600, Bradi3g26910, Bradi3g07480, Bradi5g11135, Bradi3g41320, Bradi1g22560, Bradi3g11520, Bradi5g10470, Bradi1g60552, Bradi2g41680, Bradi3g18840, Bradi2g21170, Bradi4g07167, Bradi3g28358, Bradi1g26920, Bradi5g22100, Bradi2g62470, Bradi2g45053, Bradi4g28165,
Bradi2g26987, Bradi5g21710, Bradi3g40250, Bradi3g54283, Bradi2g23882, Bradi2g22923, Bradi4g08560, Bradi1g23095, Bradi1g36580, Bradi4g02324, Bradi5g08857, Bradi4g00940, Bradi2g38978, Bradi1g28790, Bradi1g21610, Bradi3g23055, Bradi5g11082, Bradi3g19380, Bradi2g07543, Bradi1g05116, Bradi4g09230, Bradi1g21820, Bradi2g02297, Bradi2g37517, Bradi1g27807,
Bradi2g51890, Bradi2g25677, Bradi2g09211, Bradi3g58150, Bradi2g44700, Bradi3g46220, Bradi4g42500, Bradi3g43230, Bradi1g65433, Bradi4g28182, Bradi5g11360, Bradi4g39310, Bradi1g66731, Bradi3g55580, Bradi2g62093, Bradi5g21890, Bradi2g04230, Bradi4g08140, Bradi4g26627, Bradi1g52660, Bradi2g00456, Bradi1g02030, Bradi3g16850, Bradi3g38480, Bradi2g28095,
Bradi1g26337, Bradi3g54047, Bradi4g38800, Bradi5g07810, Bradi3g19605, Bradi4g43780, Bradi3g59490, Bradi3g51120, Bradi1g34225, Bradi1g20360, Bradi3g38990, Bradi4g30240, Bradi4g08450, Bradi1g02517, Bradi1g17160, Bradi3g18546, Bradi2g62237, Bradi4g40590, Bradi2g18491, Bradi1g56531, Bradi2g33960, Bradi1g25293, Bradi2g06135, Bradi2g28143, Bradi1g52440,
Bradi4g13327, Bradi1g35620, Bradi4g37420, Bradi4g05760, Bradi1g57480, Bradi2g61880, Bradi3g29087, Bradi4g12180, Bradi1g27197, Bradi1g78400, Bradi2g31930, Bradi3g29797, Bradi5g14341, Bradi2g09090, Bradi2g17899, Bradi2g24806, Bradi5g03020, Bradi1g01170, Bradi4g39870, Bradi3g21094, Bradi3g55960, Bradi4g05210, Bradi4g40490, Bradi1g30580, Bradi1g07760,
Bradi2g32250, Bradi1g62855, Bradi3g42657, Bradi5g13537, Bradi5g20070, Bradi1g30222, Bradi2g08810, Bradi1g61220, Bradi1g18860, Bradi1g65540, Bradi2g23250, Bradi3g40210, Bradi1g64978, Bradi2g15152, Bradi3g07070, Bradi1g46860, Bradi1g02306, Bradi3g00697, Bradi1g11270, Bradi3g15598, Bradi1g45361, Bradi5g25560
